Organism: Oryza sativa Kitaake
Source: MapMan bin assignment (PLAZA 5.0)

Genes assigned to this bin (1):
- OsKitaake01g271100

MapMan bin: Carbohydrate metabolism > ribose metabolism > ribokinase
Identifier: 3.8.1
Parent bin: Carbohydrate metabolism > ribose metabolism
